# Amino acid metabolism > shikimate group amino acid biosynthesis > shikimate pathway > shikimate kinase

Organism: Beta vulgaris subsp. vulgaris
Source: MapMan bin assignment (MapMan store resource 534)

Genes assigned to this bin (2):
- bv6_130930_qpih
- bv6_149930_qmfq

Identifier: 4.5.1.4
Parent bin: Amino acid metabolism > shikimate group amino acid biosynthesis > shikimate pathway
